Organism: Flavobacterium enshiense DK69. Proteins placed by automatic annotation (unreviewed entries).

Sub-pathway: malonyl-CoA from acetyl-CoA
Step 1 of 1: biotin carboxylase (EC 6.3.4.14). Genes: Q767_13015 (V6SDP0)
  N(6)-biotinyl-L-lysyl-[protein] + hydrogencarbonate + ATP = N(6)-carboxybiotinyl-L-lysyl-[protein] + ADP + phosphate + H(+) [RHEA:13501]
Step 1 of 1: acetyl-CoA carboxytransferase (EC 2.1.3.15). Genes: accD (Q767_12530, V6S4F4), accA (Q767_13920, A0A0A2MR15)
  N(6)-carboxybiotinyl-L-lysyl-[protein] + acetyl-CoA = N(6)-biotinyl-L-lysyl-[protein] + malonyl-CoA [RHEA:54728]

Pathway: malonyl-CoA biosynthesis (lipid metabolism) in Flavobacterium enshiense DK69.
